Glycolysis in Oxynema aestuarii AP17

Class: Carbohydrate degradation. Proteins placed by automatic annotation (unreviewed entries).

Sub-pathway: D-glyceraldehyde 3-phosphate and glycerone phosphate from D-glucose
Step 2 of 4: glucose-6-phosphate isomerase (EC 5.3.1.9). Genes: pgi (HCG48_22215, A0A6H1U498)
  alpha-D-glucose 6-phosphate = beta-D-fructose 6-phosphate [RHEA:11816]
Step 3 of 4: 6-phosphofructokinase (EC 2.7.1.11). Genes: pfkA (HCG48_15675, A0A6H1TZ14), HCG48_15665 (A0A6H1U0Z7)
  beta-D-fructose 6-phosphate + ATP = beta-D-fructose 1,6-bisphosphate + ADP + H(+) [RHEA:16109]
Step 4 of 4: fructose-bisphosphate aldolase (EC 4.1.2.13). Genes: fba (HCG48_16940, A0A6H1U074)
  beta-D-fructose 1,6-bisphosphate = D-glyceraldehyde 3-phosphate + dihydroxyacetone phosphate [RHEA:14729]

Sub-pathway: D-glyceraldehyde 3-phosphate from glycerone phosphate
Step 1 of 1: triose-phosphate isomerase (EC 5.3.1.1). Genes: tpiA (HCG48_14055, A0A6H1U4E6)
  D-glyceraldehyde 3-phosphate = dihydroxyacetone phosphate [RHEA:18585]

Sub-pathway: pyruvate from D-glyceraldehyde 3-phosphate
Step 2 of 5: phosphoglycerate kinase (EC 2.7.2.3). Genes: pgk (HCG48_01685, A0A6H1TTB2)
  (2R)-3-phosphoglycerate + ATP = (2R)-3-phospho-glyceroyl phosphate + ADP [RHEA:14801]
Step 3 of 5: phosphoglycerate mutase (2,3-diphosphoglycerate-dependent) (EC 5.4.2.11); phosphoglycerate mutase (2,3-diphosphoglycerate-independent) (EC 5.4.2.12). Genes: gpmA (HCG48_09260, A0A6H1TX79), gpmI (HCG48_23655, A0A6H1U5A9)
  (2R)-2-phosphoglycerate = (2R)-3-phosphoglycerate [RHEA:15901]
Step 4 of 5: phosphopyruvate hydratase (EC 4.2.1.11). Genes: eno (HCG48_22095, A0A6H1U5G6)
  (2R)-2-phosphoglycerate = phosphoenolpyruvate + H2O [RHEA:10164]
Step 5 of 5: pyruvate kinase (EC 2.7.1.40). Genes: pyk (HCG48_01505, A0A6H1TSA1), pyk (HCG48_05640, A0A6H1TV76)
  pyruvate + ATP = phosphoenolpyruvate + ADP + H(+) [RHEA:18157]
